A KEGG organism pathway
Organism: Actinomadura sp. WMMB 499 (Prokaryotes > Bacteria > Actinomycetota > Actinomadura)
Derived from the reference map by orthology, which does not show that the pathway is active here.

[Interactions and regulation (reference wiring, genes placed by orthology)]
* Vancomycin is linked to F7P10_09875 [vanSAc] (relation type not given).
* F7P10_09875 [vanSAc] activates F7P10_26635 [vanRAc] by phosphorylation.
* F7P10_26635 [vanRAc] induces expression of vanX, vanA and F7P10_11075 [vanY]/F7P10_38520 [vanY].

[Genes]
* F7P10_37030: phospho-N-acetylmuramoyl-pentapeptide-transferase [K01000; EC 2.7.8.13]
* F7P10_25355: alanine racemase [K01775; EC 5.1.1.1]
* F7P10_20600: D-alanine--D-alanine ligase [K01921; EC 6.3.2.4]
* F7P10_33680: D-alanine--D-alanine ligase [K01921; EC 6.3.2.4]
* F7P10_37025: UDP-N-acetylmuramoyl-tripeptide--D-alanyl-D-alanine ligase [K01929; EC 6.3.2.10]
* murG (F7P10_37045): undecaprenyldiphospho-muramoylpentapeptide beta-N-acetylglucosaminyltransferase [K02563; EC 2.4.1.227]
* F7P10_11075: peptidase M15 [K07260; EC 3.4.17.14]
* F7P10_38520: hypothetical protein [K07260; EC 3.4.17.14]
* vanX (F7P10_09885): D-Ala-D-Ala dipeptidase VanX [K08641; EC 3.4.13.22]
* vanA (F7P10_09890): D-alanine--(R)-lactate ligase [K15739; EC 6.1.2.1]
* F7P10_09875: HAMP domain-containing histidine kinase [K18351; EC 2.7.13.3]
* F7P10_26635: response regulator transcription factor [K18352]

This pathway is Vancomycin resistance - Actinomadura sp. WMMB 499.
KEGG pathway actw01502
Class: Human Diseases > Drug resistance: antimicrobial

Vancomycin (VCM) is a glycopeptide antibiotic agent that inhibits the synthesis of peptidolgycan in the production of bacterial cell walls. It is active in most Gram-positive bacteria and acts by binding to the D-Ala-D-Ala C-terminus of pentapeptide, thus blocking the addition of subunits to the peptidoglycan backbone. The resistance to VCM was first described among enterococci in the late 1980s in Europe. Subsequently, vancomycin-resistant enteococci (VRE) have been observed in many countries. The genes encoding resistance are carried on plasmids that can tranfer themselves from cell to cell and on tranponsons that can jump from plamids to the chromosome. Up to now, at least six resistance operon types are characterized, namely VanA, VanB, VanC, VanD, VanE and VanG. The VanA and VanB operons are detected on plasmids or in the chromosome, whereas the rest are found in the chromosome. In addition, Streptomyces, which is non-pathogenic, non-glycopeptide-producing actinomycete, also shows high-level resistance to VCM. In Streptomyces, novel genes (vanK and vanJ) are characterized with no counterparts found in the resistance clusters of pathogenic bacteria. The expression of vancomycin resistance pathway is induced by the VanS-VanR two component system, and D-Ala-D-Lac or D-Ala-D-Ser dipsipeptides are formed in place of D-Ala-D-Ala dipeptide. Thus, VCM cannot bind to pentadepsipeptide[D-Lac] or pentadepsipeptide[D-Ser]. The D-Ala-D-Lac variation shows high levels of resistance to VCM, especially in VanA type, wheras the D-Ala-D-Ser variation shows low levels of resistance. The modified pepidoglycan can interact with cross-linking enzymes (PBPs), thus cell wall is successfully formed.
